Photosynthesis > photophosphorylation > photosystem II > assembly > HCF244-OHP assembly factor complex
Chenopodium quinoa, MapMan bin assignment (PLAZA 5.0)

Identifier: 1.1.1.3.7
Parent bin: Photosynthesis > photophosphorylation > photosystem II > assembly
Child terms with annotated genes: Photosynthesis > photophosphorylation > photosystem II > assembly > HCF244-OHP assembly factor complex > scaffold component HCF244 (4); Photosynthesis > photophosphorylation > photosystem II > assembly > HCF244-OHP assembly factor complex > component OHP1 (2); Photosynthesis > photophosphorylation > photosystem II > assembly > HCF244-OHP assembly factor complex > component OHP2 (2)

Photosynthesis > photophosphorylation > photosystem II > assembly > HCF244-OHP assembly factor complex > scaffold component HCF244 (4):
LOC110740107, LOC110738533, LOC110694732, LOC110740109

Photosynthesis > photophosphorylation > photosystem II > assembly > HCF244-OHP assembly factor complex > component OHP1 (2):
AUR62034449 LOC110735046

Photosynthesis > photophosphorylation > photosystem II > assembly > HCF244-OHP assembly factor complex > component OHP2 (2):
- AUR62034898
- AUR62026639
